Pathway: Taurine and hypotaurine metabolism - Haliotis asinina (tropical abalone)
KEGG pathway hasi00430
Organism: Haliotis asinina (tropical abalone) (Eukaryotes > Animals > other Protostomes > Mollusks)
Projected from a reference pathway through KEGG orthologs, so not all of it need apply to this organism.
Only part of this genome's gene assignments is listed here.
Class: Metabolism > Metabolism of other amino acids

Reactions
* L-Cysteine => 3-Sulfino-L-alanine. L-Cysteine + Oxygen <=> 3-Sulfino-L-alanine (R00893, EC 1.13.11.20). Catalysed by cysteine dioxygenase: 137259768.
* L-Cysteate => Taurine. L-Cysteate <=> Taurine + CO2 (R01682, EC 4.1.1.15). Catalysed by glutamate decarboxylase: 137299015.
* Taurine => 5-L-Glutamyl-taurine. (5-L-Glutamyl)-peptide + Taurine <=> Peptide + 5-L-Glutamyl-taurine (R01687, EC 2.3.2.2). Catalysed by gamma-glutamyltranspeptidase / glutathione hydrolase: 137283577; gamma-glutamyltranspeptidase / glutathione hydrolase / leukotriene-C4 hydrolase: 137259923.
* 3-Sulfino-L-alanine => Hypotaurine. 3-Sulfino-L-alanine <=> Hypotaurine + CO2 (R02466, EC 4.1.1.15). Catalysed by glutamate decarboxylase: 137299015.
